AGORA2 Clostridium stercorarium subsp thermolacticum DSM 2910: Fatty acid synthesis
Organism: Clostridium stercorarium subsp thermolacticum DSM 2910
101 reactions and 12 genes.

reaction | equation | compartment | EC | gene rule | PMID
3OAS2M3: 2-methylpropionyl-ACPmalonyl-[acyl-carrier-protein] C-acyltransferase (decarboxylating) | 2-methylpropionyl-ACP,isobutyryl-ACP + H+ + Malonyl-[acyl-carrier protein] → 4-methyl-3-oxo-pentanoyl-ACP + acyl carrier protein + CO2 | cytosol | 2.3.1.41 | CSTERTH_RS05460 and CSTERTH_RS05480 | -
3OAR4M5: 4-methyl-3-oxo-pentanoyl-ACPNADP+ oxidoreductase | 4-methyl-3-oxo-pentanoyl-ACP + H+ + NADPH ⇌ 4-methyl-3-hydroxy-pentanoyl-ACP + NADP+ | cytosol | 1.1.1.100 | CSTERTH_RS11325 or CSTERTH_RS00200 or CSTERTH_RS05470 or CSTERTH_RS08490 | -
3OAS3M4: 3-methylbutanoyl-ACPmalonyl-[acyl-carrier-protein] C-acyltransferase (decarboxylating) | 3-methylbutanoyl-ACP,isovaleryl-ACP + H+ + Malonyl-[acyl-carrier protein] → 5-methyl-3-oxo-hexanoyl-ACP + acyl carrier protein + CO2 | cytosol | 2.3.1.41 | CSTERTH_RS05480 and CSTERTH_RS05460 | -
3OAR5M6: 5-methyl-3-oxo-hexanoyl-ACPNADP+ oxidoreductase | 5-methyl-3-oxo-hexanoyl-ACP + H+ + NADPH ⇌ 5-methyl-3-hydroxy-hexanoyl-ACP + NADP+ | cytosol | 1.1.1.100 | CSTERTH_RS08490 or CSTERTH_RS00200 or CSTERTH_RS05470 or CSTERTH_RS11325 | -
3HAD5M6: 5-methyl-3-hydroxy-hexanoyl-ACP hydro-lyase | 5-methyl-3-hydroxy-hexanoyl-ACP → 5-methyl-trans-hex-2-enoyl-ACP + H2O | cytosol | 4.2.1.59 | - | -
EAR5M6x: 5-methyl-trans-hex-2-enoyl-ACPNAD+ oxidoreductase (A-specific) | 5-methyl-trans-hex-2-enoyl-ACP + H+ + NADH → 5-methyl-hexanoyl-ACP + NAD+ | cytosol | 1.3.1.9 | CSTERTH_RS04430 | -
3OAS5M6: 5-methyl-hexanoyl-ACPmalonyl-[acyl-carrier-protein] C-acyltransferase (decarboxylating) | 5-methyl-hexanoyl-ACP + H+ + Malonyl-[acyl-carrier protein] → 7-methyl-3-oxo-octanoyl-ACP + acyl carrier protein + CO2 | cytosol | 2.3.1.41 | CSTERTH_RS05460 and CSTERTH_RS05480 | -
3OAR7M8: 7-methyl-3-oxo-octanoyl-ACPNADP+ oxidoreductase | 7-methyl-3-oxo-octanoyl-ACP + H+ + NADPH ⇌ 7-methyl-3-hydroxy-octanoyl-ACP + NADP+ | cytosol | 1.1.1.100 | CSTERTH_RS08490 or CSTERTH_RS00200 or CSTERTH_RS05470 or CSTERTH_RS11325 | -
3HAD7M8: 7-methyl-3-hydroxy-octanoyl-ACP hydro-lyase | 7-methyl-3-hydroxy-octanoyl-ACP → 7-methyl-trans-oct-2-enoyl-ACP + H2O | cytosol | 4.2.1.59 | - | -
EAR7M8x: 7-methyl-trans-oct-2-enoyl-ACPNAD+ oxidoreductase (A-specific) | 7-methyl-trans-oct-2-enoyl-ACP + H+ + NADH → 7-methyl-octanoyl-ACP + NAD+ | cytosol | 1.3.1.9 | CSTERTH_RS04430 | -
3OAS7M8: 7-methyl-octanoyl-ACPmalonyl-[acyl-carrier-protein] C-acyltransferase (decarboxylating) | 7-methyl-octanoyl-ACP + H+ + Malonyl-[acyl-carrier protein] → 9-methyl-3-oxo-decanoyl-ACP + acyl carrier protein + CO2 | cytosol | 2.3.1.41 | CSTERTH_RS05460 and CSTERTH_RS05480 | -
3OAR9M10: 9-methyl-3-oxo-decanoyl-ACPNADP+ oxidoreductase | 9-methyl-3-oxo-decanoyl-ACP + H+ + NADPH ⇌ 9-methyl-3-hydroxy-decanoyl-ACP + NADP+ | cytosol | 1.1.1.100 | CSTERTH_RS11325 or CSTERTH_RS05470 or CSTERTH_RS00200 or CSTERTH_RS08490 | -
3HAD9M10: 9-methyl-3-hydroxy-decanoyl-ACP hydro-lyase | 9-methyl-3-hydroxy-decanoyl-ACP → 9-methyl-trans-dec-2-enoyl-ACP + H2O | cytosol | 4.2.1.59 | - | -
EAR9M10x: 9-methyl-trans-dec-2-enoyl-ACPNAD+ oxidoreductase (A-specific) | 9-methyl-trans-dec-2-enoyl-ACP + H+ + NADH → 9-methyl-decanoyl-ACP + NAD+ | cytosol | 1.3.1.9 | CSTERTH_RS04430 | -
3OAS9M10: 9-methyl-decanoyl-ACPmalonyl-[acyl-carrier-protein] C-acyltransferase (decarboxylating) | 9-methyl-decanoyl-ACP + H+ + Malonyl-[acyl-carrier protein] → 11-methyl-3-oxo-dodecanoyl-ACP + acyl carrier protein + CO2 | cytosol | 2.3.1.41 | CSTERTH_RS05460 and CSTERTH_RS05480 | -
3OAR11M12: 11-methyl-3-oxo-dodecanoyl-ACPNADP+ oxidoreductase | 11-methyl-3-oxo-dodecanoyl-ACP + H+ + NADPH ⇌ 11-methyl-3-hydroxy-dodecanoyl-ACP + NADP+ | cytosol | 1.1.1.100 | CSTERTH_RS05470 or CSTERTH_RS00200 or CSTERTH_RS11325 or CSTERTH_RS08490 | -
3HAD11M12: 11-methyl-3-hydroxy-dodecanoyl-ACP hydro-lyase | 11-methyl-3-hydroxy-dodecanoyl-ACP → 11-methyl-trans-dodec-2-enoyl-ACP + H2O | cytosol | 4.2.1.59 | - | -
EAR11M12x: 11-methyl-trans-dodec-2-enoyl-ACPNAD+ oxidoreductase (A-specific) | 11-methyl-trans-dodec-2-enoyl-ACP + H+ + NADH → 11-methyl-dodecanoyl-ACP + NAD+ | cytosol | 1.3.1.9 | CSTERTH_RS04430 | -
3OAS11M12: 11-methyl-dodecanoyl-ACPmalonyl-[acyl-carrier-protein] C-acyltransferase (decarboxylating) | 11-methyl-dodecanoyl-ACP + H+ + Malonyl-[acyl-carrier protein] → 13-methyl-3-oxo-tetra-decanoyl-ACP + acyl carrier protein + CO2 | cytosol | 2.3.1.41 | CSTERTH_RS05480 and CSTERTH_RS05460 | -
3OAR13M14: 13-methyl-3-oxo-tetra-decanoyl-ACPNADP+ oxidoreductase | 13-methyl-3-oxo-tetra-decanoyl-ACP + H+ + NADPH ⇌ 13-methyl-3-hydroxy-tetra-decanoyl-ACP + NADP+ | cytosol | 1.1.1.100 | CSTERTH_RS11325 or CSTERTH_RS00200 or CSTERTH_RS05470 or CSTERTH_RS08490 | -
3HAD13M14: 13-methyl-3-hydroxy-tetra-decanoyl-ACP hydro-lyase | 13-methyl-3-hydroxy-tetra-decanoyl-ACP → 13-methyl-trans-tetra-dec-2-enoyl-ACP + H2O | cytosol | 4.2.1.59 | - | -
EAR13M14x: 13-methyl-trans-tetra-dec-2-enoyl-ACPNAD+ oxidoreductase (A-specific) | 13-methyl-trans-tetra-dec-2-enoyl-ACP + H+ + NADH → 13-methyl-tetra-decanoyl-ACP + NAD+ | cytosol | 1.3.1.9 | CSTERTH_RS04430 | -
3OAS13M14: 13-methyl-tetra-decanoyl-ACPmalonyl-[acyl-carrier-protein] C-acyltransferase (decarboxylating) | 13-methyl-tetra-decanoyl-ACP + H+ + Malonyl-[acyl-carrier protein] → 15-methyl-3-oxo-hexa-decanoyl-ACP + acyl carrier protein + CO2 | cytosol | 2.3.1.41 | CSTERTH_RS05480 and CSTERTH_RS05460 | -
3OAR15M16: 15-methyl-3-oxo-hexa-decanoyl-ACPNADP+ oxidoreductase | 15-methyl-3-oxo-hexa-decanoyl-ACP + H+ + NADPH ⇌ 15-methyl-3-hydroxy-hexa-decanoyl-ACP + NADP+ | cytosol | 1.1.1.100 | CSTERTH_RS11325 or CSTERTH_RS00200 or CSTERTH_RS05470 or CSTERTH_RS08490 | -
3HAD15M16: 15-methyl-3-hydroxy-hexa-decanoyl-ACP hydro-lyase | 15-methyl-3-hydroxy-hexa-decanoyl-ACP → 15-methyl-trans-hexa-dec-2-enoyl-ACP + H2O | cytosol | 4.2.1.59 | - | -
EAR15M16x: 15-methyl-trans-hexa-dec-2-enoyl-ACPNAD+ oxidoreductase (A-specific) | 15-methyl-trans-hexa-dec-2-enoyl-ACP + H+ + NADH → 15-methyl-hexa-decanoyl-ACP + NAD+ | cytosol | 1.3.1.9 | CSTERTH_RS04430 | -
3OAS4M3O6: 4-methyl-3-oxo-hexanoyl-ACPmalonyl-[acyl-carrier-protein] C-acyltransferase (decarboxylating) | 2-methylbutanoyl-ACP,2-methylbutyryl-ACP + H+ + Malonyl-[acyl-carrier protein] → 4-methyl-3-oxo-hexanoyl-ACP + acyl carrier protein + CO2 | cytosol | 2.3.1.41 | CSTERTH_RS05480 and CSTERTH_RS05460 | -
3OAR4M6: 4-methyl-3-oxo-hexanoyl-ACPNADP+ oxidoreductase | 4-methyl-3-oxo-hexanoyl-ACP + H+ + NADPH ⇌ 4-methyl-3-hydroxy-hexanoyl-ACP + NADP+ | cytosol | 1.1.1.100 | CSTERTH_RS11325 or CSTERTH_RS00200 or CSTERTH_RS05470 or CSTERTH_RS08490 | -
3HAD4M6: 4-methyl-3-hydroxy-hexanoyl-ACP hydro-lyase | 4-methyl-3-hydroxy-hexanoyl-ACP → 4-methyl-trans-hex-2-enoyl-ACP + H2O | cytosol | 4.2.1.59 | - | -
EAR4M6x: 4-methyl-trans-hex-2-enoyl-ACPNAD+ oxidoreductase (A-specific) | 4-methyl-trans-hex-2-enoyl-ACP + H+ + NADH → 4-methyl-hexanoyl-ACP + NAD+ | cytosol | 1.3.1.9 | CSTERTH_RS04430 | -
3OAS4M6: 4-methyl-hexanoyl-ACPmalonyl-[acyl-carrier-protein] C-acyltransferase (decarboxylating) | 4-methyl-hexanoyl-ACP + H+ + Malonyl-[acyl-carrier protein] → 6-methyl-3-oxo-octanoyl-ACP + acyl carrier protein + CO2 | cytosol | 2.3.1.41 | CSTERTH_RS05460 and CSTERTH_RS05480 | -
3OAR6M8: 6-methyl-3-oxo-octanoyl-ACPNADP+ oxidoreductase | 6-methyl-3-oxo-octanoyl-ACP + H+ + NADPH ⇌ 6-methyl-3-hydroxy-octanoyl-ACP + NADP+ | cytosol | 1.1.1.100 | CSTERTH_RS00200 or CSTERTH_RS05470 or CSTERTH_RS11325 or CSTERTH_RS08490 | -
3HAD6M8: 6-methyl-3-hydroxy-octanoyl-ACP hydro-lyase | 6-methyl-3-hydroxy-octanoyl-ACP → 6-methyl-trans-oct-2-enoyl-ACP + H2O | cytosol | 4.2.1.59 | - | -
EAR6M8x: 6-methyl-trans-oct-2-enoyl-ACPNAD+ oxidoreductase (A-specific) | 6-methyl-trans-oct-2-enoyl-ACP + H+ + NADH → 6-methyl-octanoyl-ACP + NAD+ | cytosol | 1.3.1.9 | CSTERTH_RS04430 | -
3OAS6M8: 6-methyl-octanoyl-ACPmalonyl-[acyl-carrier-protein] C-acyltransferase (decarboxylating) | 6-methyl-octanoyl-ACP + H+ + Malonyl-[acyl-carrier protein] → 8-methyl-3-oxo-decanoyl-ACP + acyl carrier protein + CO2 | cytosol | 2.3.1.41 | CSTERTH_RS05480 and CSTERTH_RS05460 | -
3OAR8M10: 8-methyl-3-oxo-decanoyl-ACPNADP+ oxidoreductase | 8-methyl-3-oxo-decanoyl-ACP + H+ + NADPH ⇌ 8-methyl-3-hydroxy-decanoyl-ACP + NADP+ | cytosol | 1.1.1.100 | CSTERTH_RS08490 or CSTERTH_RS05470 or CSTERTH_RS00200 or CSTERTH_RS11325 | -
3HAD8M10: 8-methyl-3-hydroxy-decanoyl-ACP hydro-lyase | 8-methyl-3-hydroxy-decanoyl-ACP → 8-methyl-trans-dec-2-enoyl-ACP + H2O | cytosol | 4.2.1.59 | - | -
EAR8M10x: 8-methyl-trans-dec-2-enoyl-ACPNAD+ oxidoreductase (A-specific) | 8-methyl-trans-dec-2-enoyl-ACP + H+ + NADH → 8-methyl-decanoyl-ACP + NAD+ | cytosol | 1.3.1.9 | CSTERTH_RS04430 | -
3OAS8M10: 8-methyl-decanoyl-ACPmalonyl-[acyl-carrier-protein] C-acyltransferase (decarboxylating) | 8-methyl-decanoyl-ACP + H+ + Malonyl-[acyl-carrier protein] → 10-methyl-3-oxo-dodecanoyl-ACP + acyl carrier protein + CO2 | cytosol | 2.3.1.41 | CSTERTH_RS05460 and CSTERTH_RS05480 | -
3OAR10M12: 10-methyl-3-oxo-dodecanoyl-ACPNADP+ oxidoreductase | 10-methyl-3-oxo-dodecanoyl-ACP + H+ + NADPH ⇌ 10-methyl-3-hydroxy-dodecanoyl-ACP + NADP+ | cytosol | 1.1.1.100 | CSTERTH_RS00200 or CSTERTH_RS05470 or CSTERTH_RS11325 or CSTERTH_RS08490 | -
3HAD10M12: 10-methyl-3-hydroxy-dodecanoyl-ACP hydro-lyase | 10-methyl-3-hydroxy-dodecanoyl-ACP → 10-methyl-trans-dodec-2-enoyl-ACP + H2O | cytosol | 4.2.1.59 | - | -
EAR10M12x: 10-methyl-trans-dodec-2-enoyl-ACPNAD+ oxidoreductase (A-specific) | 10-methyl-trans-dodec-2-enoyl-ACP + H+ + NADH → 10-methyl-dodecanoyl-ACP + NAD+ | cytosol | 1.3.1.9 | CSTERTH_RS04430 | -
3OAS10M12: 10-methyl-dodecanoyl-ACPmalonyl-[acyl-carrier-protein] C-acyltransferase (decarboxylating) | 10-methyl-dodecanoyl-ACP + H+ + Malonyl-[acyl-carrier protein] → 12-methyl-3-oxo-tetra-decanoyl-ACP + acyl carrier protein + CO2 | cytosol | 2.3.1.41 | CSTERTH_RS05460 and CSTERTH_RS05480 | -
3OAR12M14: 12-methyl-3-oxo-tetra-decanoyl-ACPNADP+ oxidoreductase | 12-methyl-3-oxo-tetra-decanoyl-ACP + H+ + NADPH ⇌ 12-methyl-3-hydroxy-tetra-decanoyl-ACP + NADP+ | cytosol | 1.1.1.100 | CSTERTH_RS08490 or CSTERTH_RS00200 or CSTERTH_RS05470 or CSTERTH_RS11325 | -
3HAD12M14: 12-methyl-3-hydroxy-tetra-decanoyl-ACP hydro-lyase | 12-methyl-3-hydroxy-tetra-decanoyl-ACP → 12-methyl-trans-tetra-dec-2-enoyl-ACP + H2O | cytosol | 4.2.1.59 | - | -
EAR12M14x: 12-methyl-trans-tetra-dec-2-enoyl-ACPNAD+ oxidoreductase (A-specific) | 12-methyl-trans-tetra-dec-2-enoyl-ACP + H+ + NADH → 12-methyl-tetra-decanoyl-ACP + NAD+ | cytosol | 1.3.1.9 | CSTERTH_RS04430 | -
3OAS12M14: 12-methyl-tetra-decanoyl-ACPmalonyl-[acyl-carrier-protein] C-acyltransferase (decarboxylating) | 12-methyl-tetra-decanoyl-ACP + H+ + Malonyl-[acyl-carrier protein] → 14-methyl-3-oxo-hexa-decanoyl-ACP + acyl carrier protein + CO2 | cytosol | 2.3.1.41 | CSTERTH_RS05480 and CSTERTH_RS05460 | -
3OAR14M16: 14-methyl-3-oxo-hexa-decanoyl-ACPNADP+ oxidoreductase | 14-methyl-3-oxo-hexa-decanoyl-ACP + H+ + NADPH ⇌ 14-methyl-3-hydroxy-hexa-decanoyl-ACP + NADP+ | cytosol | 1.1.1.100 | CSTERTH_RS11325 or CSTERTH_RS05470 or CSTERTH_RS00200 or CSTERTH_RS08490 | -
3HAD14M16: 14-methyl-3-hydroxy-hexa-decanoyl-ACP hydro-lyase | 14-methyl-3-hydroxy-hexa-decanoyl-ACP → 14-methyl-trans-hexa-dec-2-enoyl-ACP + H2O | cytosol | 4.2.1.59 | - | -
EAR14M16x: 14-methyl-trans-hexa-dec-2-enoyl-ACPNAD+ oxidoreductase (A-specific) | 14-methyl-trans-hexa-dec-2-enoyl-ACP + H+ + NADH → 14-methyl-hexa-decanoyl-ACP + NAD+ | cytosol | 1.3.1.9 | CSTERTH_RS04430 | -
EAR100x: enoyl-[acyl-carrier-protein] reductase (NADH) (n-C10:0) | H+ + NADH + trans-Dec-2-enoyl-[acyl-carrier protein] → Decanoyl-ACP (n-C10:0ACP) + NAD+ | cytosol | 1.3.1.9 | CSTERTH_RS04430 | -
3OAS120: 3-oxoacyl-[acyl-carrier-protein] synthase (n-C12:0) | Decanoyl-ACP (n-C10:0ACP) + H+ + Malonyl-[acyl-carrier protein] → 3-Oxododecanoyl-[acyl-carrier protein] + acyl carrier protein + CO2 | cytosol | 2.3.1.41 | CSTERTH_RS05480 and CSTERTH_RS05460 | -
3OAR120: 3-oxoacyl-[acyl-carrier-protein] reductase (n-C12:0) | 3-Oxododecanoyl-[acyl-carrier protein] + H+ + NADPH ⇌ (R)-3-Hydroxydodecanoyl-[acyl-carrier protein] + NADP+ | cytosol | 1.1.1.100 | CSTERTH_RS00200 or CSTERTH_RS05470 or CSTERTH_RS11325 or CSTERTH_RS08490 | -
EAR10M11x: 10-methyl-trans-undec-2-enoyl-ACPNAD+ oxidoreductase (A-specific) | 10-methyl-trans-undec-2-enoyl-ACP + H+ + NADH → 10-methyl-undecanoyl-ACP + NAD+ | cytosol | 1.3.1.9 | CSTERTH_RS04430 | -
3OAS10M11: 10-methyl-undecanoyl-ACPmalonyl-[acyl-carrier-protein] C-acyltransferase (decarboxylating) | 10-methyl-undecanoyl-ACP + H+ + Malonyl-[acyl-carrier protein] → 12-methyl-3-oxo-tridecanoyl-ACP + acyl carrier protein + CO2 | cytosol | 2.3.1.41 | CSTERTH_RS05460 and CSTERTH_RS05480 | -
3OAR12M13: 12-methyl-3-oxo-tridecanoyl-ACPNADP+ oxidoreductase | 12-methyl-3-oxo-tridecanoyl-ACP + H+ + NADPH ⇌ 12-methyl-3-hydroxy-tridecanoyl-ACP + NADP+ | cytosol | 1.1.1.100 | CSTERTH_RS11325 or CSTERTH_RS05470 or CSTERTH_RS00200 or CSTERTH_RS08490 | -
EAR120x: enoyl-[acyl-carrier-protein] reductase (NADH) (n-C12:0) | H+ + NADH + trans-Dodec-2-enoyl-[acyl-carrier protein] → Dodecanoyl-ACP (n-C12:0ACP) + NAD+ | cytosol | 1.3.1.9 | CSTERTH_RS04430 | -
3OAS140: 3-oxoacyl-[acyl-carrier-protein] synthase (n-C14:0) | Dodecanoyl-ACP (n-C12:0ACP) + H+ + Malonyl-[acyl-carrier protein] → 3-Oxotetradecanoyl-[acyl-carrier protein] + acyl carrier protein + CO2 | cytosol | 2.3.1.41 | CSTERTH_RS05460 and CSTERTH_RS05480 | -
3OAR140: 3-oxoacyl-[acyl-carrier-protein] reductase (n-C14:0) | 3-Oxotetradecanoyl-[acyl-carrier protein] + H+ + NADPH ⇌ (R)-3-Hydroxytetradecanoyl-[acyl-carrier protein] + NADP+ | cytosol | 1.1.1.100 | CSTERTH_RS11325 or CSTERTH_RS00200 or CSTERTH_RS05470 or CSTERTH_RS08490 | -
EAR12M13x: 12-methyl-trans-tridec-2-enoyl-ACPNAD+ oxidoreductase (A-specific) | 12-methyl-trans-tridec-2-enoyl-ACP + H+ + NADH → 12-methyl-tridecanoyl-ACP + NAD+ | cytosol | 1.3.1.9 | CSTERTH_RS04430 | -
3OAS12M13: 12-methyl-tridecanoyl-ACPmalonyl-[acyl-carrier-protein] C-acyltransferase (decarboxylating) | 12-methyl-tridecanoyl-ACP + H+ + Malonyl-[acyl-carrier protein] → 14-methyl-3-oxo-pentadecanoyl-ACP + acyl carrier protein + CO2 | cytosol | 2.3.1.41 | CSTERTH_RS05460 and CSTERTH_RS05480 | -
3OAR14M15: 14-methyl-3-oxo-pentadecanoyl-ACPNADP+ oxidoreductase | 14-methyl-3-oxo-pentadecanoyl-ACP + H+ + NADPH ⇌ 14-methyl-3-hydroxy-pentadecanoyl-ACP + NADP+ | cytosol | 1.1.1.100 | CSTERTH_RS08490 or CSTERTH_RS05470 or CSTERTH_RS00200 or CSTERTH_RS11325 | -
EAR140x: enoyl-[acyl-carrier-protein] reductase (NADH) (n-C14:0) | H+ + NADH + trans-Tetradec-2-enoyl-[acyl-carrier protein] → Myristoyl-ACP (n-C14:0ACP) + NAD+ | cytosol | 1.3.1.9 | CSTERTH_RS04430 | -
3OAS160: 3-oxoacyl-[acyl-carrier-protein] synthase (n-C16:0) | H+ + Malonyl-[acyl-carrier protein] + Myristoyl-ACP (n-C14:0ACP) → 3-Oxohexadecanoyl-[acyl-carrier protein] + acyl carrier protein + CO2 | cytosol | 2.3.1.41 | CSTERTH_RS05460 and CSTERTH_RS05480 | -
3OAR160: 3-oxoacyl-[acyl-carrier-protein] reductase (n-C16:0) | 3-Oxohexadecanoyl-[acyl-carrier protein] + H+ + NADPH ⇌ R-3-hydroxypalmitoyl-[acyl-carrier protein] + NADP+ | cytosol | 1.1.1.100 | CSTERTH_RS00200 or CSTERTH_RS05470 or CSTERTH_RS11325 or CSTERTH_RS08490 | -
EAR14M15x: 14-methyl-trans-pentadec-2-enoyl-ACPNAD+ oxidoreductase (A-specific) | 14-methyl-trans-pentadec-2-enoyl-ACP + H+ + NADH → 14-methyl-pentadecanoyl-ACP + NAD+ | cytosol | 1.3.1.9 | CSTERTH_RS04430 | -
EAR160x: enoyl-[acyl-carrier-protein] reductase (NADH) (n-C16:0) | H+ + NADH + trans-Hexadec-2-enoyl-[acyl-carrier protein] → NAD+ + Palmitoyl-ACP (n-C16:0ACP) | cytosol | 1.3.1.9 | CSTERTH_RS04430 | -
3OAS180: 3-oxoacyl-[acyl-carrier-protein] synthase (n-C18:0) | H+ + Malonyl-[acyl-carrier protein] + Palmitoyl-ACP (n-C16:0ACP) → 3-Oxooctadecanoyl-[acyl-carrier protein] + acyl carrier protein + CO2 | cytosol | 2.3.1.41 | CSTERTH_RS05480 and CSTERTH_RS05460 | -
3OAR180: 3-oxoacyl-[acyl-carrier-protein] reductase (n-C18:0) | 3-Oxooctadecanoyl-[acyl-carrier protein] + H+ + NADPH ⇌ (R)-3-Hydroxyoctadecanoyl-[acyl-carrier protein] + NADP+ | cytosol | 1.1.1.100 | CSTERTH_RS05470 or CSTERTH_RS00200 or CSTERTH_RS11325 or CSTERTH_RS08490 | -
EAR180x: enoyl-[acyl-carrier-protein] reductase (NADH) (n-C18:0) | H+ + NADH + trans-octadec-2-enoyl-[acyl-carrier protein] → NAD+ + Octadecanoyl-ACP (n-C18:0ACP) | cytosol | 1.3.1.9 | CSTERTH_RS04430 | -
EAR40x: enoyl-[acyl-carrier-protein] reductase (NADH) (n-C4:0) | But-2-enoyl-[acyl-carrier protein] + H+ + NADH → Butyryl-ACP (n-C4:0ACP) + NAD+ | cytosol | 1.3.1.9 | CSTERTH_RS04430 | -
3OAS60: 3-oxoacyl-[acyl-carrier-protein] synthase (n-C6:0) | Butyryl-ACP (n-C4:0ACP) + H+ + Malonyl-[acyl-carrier protein] → 3-Oxohexanoyl-[acyl-carrier protein] + acyl carrier protein + CO2 | cytosol | 2.3.1.41 | CSTERTH_RS05460 and CSTERTH_RS05480 | -
3OAR60: 3-oxoacyl-[acyl-carrier-protein] reductase (n-C6:0) | 3-Oxohexanoyl-[acyl-carrier protein] + H+ + NADPH ⇌ (R)-3-Hydroxyhexanoyl-[acyl-carrier protein] + NADP+ | cytosol | 1.1.1.100 | CSTERTH_RS08490 or CSTERTH_RS05470 or CSTERTH_RS00200 or CSTERTH_RS11325 | -
EAR4M5x: 4-methyl-trans-pent-2-enoyl-ACPNAD+ oxidoreductase (A-specific) | 4-methyl-trans-pent-2-enoyl-ACP + H+ + NADH → 4-methyl-pentanoyl-ACP + NAD+ | cytosol | 1.3.1.9 | CSTERTH_RS04430 | -
3OAS4M5: 4-methyl-pentanoyl-ACPmalonyl-[acyl-carrier-protein] C-acyltransferase (decarboxylating) | 4-methyl-pentanoyl-ACP + H+ + Malonyl-[acyl-carrier protein] → 6-methyl-3-oxo-heptanoyl-ACP + acyl carrier protein + CO2 | cytosol | 2.3.1.41 | CSTERTH_RS05480 and CSTERTH_RS05460 | -
3OAR6M7: 6-methyl-3-oxo-heptanoyl-ACPNADP+ oxidoreductase | 6-methyl-3-oxo-heptanoyl-ACP + H+ + NADPH ⇌ 6-methyl-3-hydroxy-heptanoyl-ACP + NADP+ | cytosol | 1.1.1.100 | CSTERTH_RS05470 or CSTERTH_RS00200 or CSTERTH_RS11325 or CSTERTH_RS08490 | -
EAR60x: enoyl-[acyl-carrier-protein] reductase (NADH) (n-C6:0) | H+ + NADH + trans-Hex-2-enoyl-[acyl-carrier protein] → Hexanoyl-ACP (n-C6:0ACP) + NAD+ | cytosol | 1.3.1.9 | CSTERTH_RS04430 | -
3OAS80: 3-oxoacyl-[acyl-carrier-protein] synthase (n-C8:0) | H+ + Hexanoyl-ACP (n-C6:0ACP) + Malonyl-[acyl-carrier protein] → 3-Oxooctanoyl-[acyl-carrier protein] + acyl carrier protein + CO2 | cytosol | 2.3.1.41 | CSTERTH_RS05480 and CSTERTH_RS05460 | -
3OAR80: 3-oxoacyl-[acyl-carrier-protein] reductase (n-C8:0) | 3-Oxooctanoyl-[acyl-carrier protein] + H+ + NADPH ⇌ (R)-3-Hydroxyoctanoyl-[acyl-carrier protein] + NADP+ | cytosol | 1.1.1.100 | CSTERTH_RS00200 or CSTERTH_RS05470 or CSTERTH_RS11325 or CSTERTH_RS08490 | -
EAR6M7x: 6-methyl-trans-hept-2-enoyl-ACPNAD+ oxidoreductase (A-specific) | 6-methyl-trans-hept-2-enoyl-ACP + H+ + NADH → 6-methyl-heptanoyl-ACP + NAD+ | cytosol | 1.3.1.9 | CSTERTH_RS04430 | -
3OAS6M7: 6-methyl-heptanoyl-ACPmalonyl-[acyl-carrier-protein] C-acyltransferase (decarboxylating) | 6-methyl-heptanoyl-ACP + H+ + Malonyl-[acyl-carrier protein] → 8-methyl-3-oxo-nonanoyl-ACP + acyl carrier protein + CO2 | cytosol | 2.3.1.41 | CSTERTH_RS05460 and CSTERTH_RS05480 | -
3OAR8M9: 8-methyl-3-oxo-nonanoyl-ACPNADP+ oxidoreductase | 8-methyl-3-oxo-nonanoyl-ACP + H+ + NADPH ⇌ 8-methyl-3-hydroxy-nonanoyl-ACP + NADP+ | cytosol | 1.1.1.100 | CSTERTH_RS08490 or CSTERTH_RS11325 or CSTERTH_RS05470 or CSTERTH_RS00200 | -
EAR80x: enoyl-[acyl-carrier-protein] reductase (NADH) (n-C8:0) | H+ + NADH + trans-Oct-2-enoyl-[acyl-carrier protein] → NAD+ + Octanoyl-ACP (n-C8:0ACP) | cytosol | 1.3.1.9 | CSTERTH_RS04430 | -
3OAS100: 3-oxoacyl-[acyl-carrier-protein] synthase (n-C10:0) | H+ + Malonyl-[acyl-carrier protein] + Octanoyl-ACP (n-C8:0ACP) → 3-Oxodecanoyl-[acyl-carrier protein] + acyl carrier protein + CO2 | cytosol | 2.3.1.41 | CSTERTH_RS05480 and CSTERTH_RS05460 | -
3OAR100: 3-oxoacyl-[acyl-carrier-protein] reductase (n-C10:0) | 3-Oxodecanoyl-[acyl-carrier protein] + H+ + NADPH ⇌ (R)-3-Hydroxydecanoyl-[acyl-carrier protein] + NADP+ | cytosol | 1.1.1.100 | CSTERTH_RS08490 or CSTERTH_RS05470 or CSTERTH_RS00200 or CSTERTH_RS11325 | -
EAR8M9x: 8-methyl-trans-non-2-enoyl-ACPNAD+ oxidoreductase (A-specific) | 8-methyl-trans-non-2-enoyl-ACP + H+ + NADH → 8-methyl-nonanoyl-ACP + NAD+ | cytosol | 1.3.1.9 | CSTERTH_RS04430 | -
3OAS8M9: 8-methyl-nonanoyl-ACPmalonyl-[acyl-carrier-protein] C-acyltransferase (decarboxylating) | 8-methyl-nonanoyl-ACP + H+ + Malonyl-[acyl-carrier protein] → 10-methyl-3-oxo-undecanoyl-ACP + acyl carrier protein + CO2 | cytosol | 2.3.1.41 | CSTERTH_RS05460 and CSTERTH_RS05480 | -
3OAR10M11: 10-methyl-3-oxo-undecanoyl-ACPNADP+ oxidoreductase | 10-methyl-3-oxo-undecanoyl-ACP + H+ + NADPH ⇌ 10-methyl-3-hydroxy-undecanoyl-ACP + NADP+ | cytosol | 1.1.1.100 | CSTERTH_RS11325 or CSTERTH_RS00200 or CSTERTH_RS05470 or CSTERTH_RS08490 | -
FACOAL140i: Fatty-Acid- Coenzyme A Ligase (Tetradecanoate) | ATP + CoA + tetradecanoate (n-C14:0) → AMP + Diphosphate + Tetradecanoyl-CoA (n-C14:0CoA) | cytosol | 6.2.1.3 | CSTERTH_RS08125 or CSTERTH_RS08155 or CSTERTH_RS00685 or CSTERTH_RS05060 or CSTERTH_RS02895 | -
FACOAL160i: C160 Fatty Acid Activation | ATP + CoA + Hexadecanoate (n-C16:0) → AMP + Palmitoyl-CoA (n-C16:0CoA) + Diphosphate | cytosol | 6.2.1.3 | CSTERTH_RS02895 or CSTERTH_RS05060 or CSTERTH_RS00685 or CSTERTH_RS08155 or CSTERTH_RS08125 | -
FACOAL161: Fatty-Acid- Coenzyme A Ligase (Hexadecenoate) | ATP + CoA + Hexadecenoate (n-C16:1) ⇌ AMP + Hexadecenoyl-CoA (n-C16:1CoA) + Diphosphate | cytosol | - | CSTERTH_RS08125 or CSTERTH_RS08155 or CSTERTH_RS00685 or CSTERTH_RS05060 or CSTERTH_RS02895 | -
FACOAL180i: C180 Fatty Acid Activation | ATP + CoA + octadecanoate (n-C18:0) → AMP + Diphosphate + Stearoyl-CoA (n-C18:0CoA) | cytosol | 6.2.1.3 | CSTERTH_RS02895 or CSTERTH_RS05060 or CSTERTH_RS00685 or CSTERTH_RS08125 or CSTERTH_RS08155 | -
FACOAL181i: C181 Fatty Acid Activation | ATP + CoA + octadecenoate (n-C18:1) → AMP + Octadecenoyl-CoA (n-C18:1CoA) + Diphosphate | cytosol | 6.2.1.3 | CSTERTH_RS02895 or CSTERTH_RS05060 or CSTERTH_RS00685 or CSTERTH_RS08125 or CSTERTH_RS08155 | -
FACOALAI15: fatty-acid--CoA ligase (ANTEISO15) | ATP + CoA + Fatty acid (Anteiso-C15:0) ⇌ fa4coa,Anteiso-C15:0 CoA Anteisopentadecanoyl-CoA + AMP + Diphosphate | cytosol | 6.2.1.3 | CSTERTH_RS05060 or CSTERTH_RS02895 or CSTERTH_RS08125 or CSTERTH_RS08155 or CSTERTH_RS00685 | -
FACOALAI17: fatty-acid--CoA ligase (ANTEISO17) | ATP + CoA + Fatty acid (Anteiso-C17:0) ⇌ fa12coa,Anteiso-C17:0 CoA Anteisoheptadecanoyl-CoA + AMP + Diphosphate | cytosol | 6.2.1.3 | CSTERTH_RS08125 or CSTERTH_RS08155 or CSTERTH_RS00685 or CSTERTH_RS05060 or CSTERTH_RS02895 | -
FACOALI14: fatty-acid--CoA ligase (ISO14) | ATP + CoA + Fatty acid (Iso-C14:0) ⇌ AMP + fa1coa,Iso-C14:0 CoA Isotetradecanoyl-CoA + Diphosphate | cytosol | 6.2.1.3 | CSTERTH_RS02895 or CSTERTH_RS05060 or CSTERTH_RS00685 or CSTERTH_RS08125 or CSTERTH_RS08155 | -
FACOALI15: fatty-acid--CoA ligase (ISO15) | ATP + CoA + Fatty acid (Iso-C15:0) ⇌ AMP + fa3coa,Iso-C15:0 CoA Isopentadecanoyl-CoA + Diphosphate | cytosol | 6.2.1.3 | CSTERTH_RS05060 or CSTERTH_RS02895 or CSTERTH_RS08125 or CSTERTH_RS08155 or CSTERTH_RS00685 | -
FACOALI16: fatty-acid--CoA ligase (ISO16) | ATP + CoA + Fatty acid (iso-C16:0) ⇌ AMP + fa6coa,Iso-C16:0 CoA Isohexadecanoyl-CoA + Diphosphate | cytosol | 6.2.1.3 | CSTERTH_RS08125 or CSTERTH_RS08155 or CSTERTH_RS00685 or CSTERTH_RS05060 or CSTERTH_RS02895 | -
FACOALI17: fatty-acid--CoA ligase (ISO17) | ATP + CoA + Fatty acid (Iso-C17:0) ⇌ AMP + fa11coa, Iso-C17:0 CoA Isoheptadecanoyl-CoA + Diphosphate | cytosol | 6.2.1.3 | CSTERTH_RS05060 or CSTERTH_RS02895 or CSTERTH_RS08155 or CSTERTH_RS08125 or CSTERTH_RS00685 | -
KAS14: beta-ketoacyl-ACP synthase | Acetyl-ACP + H+ + Malonyl-[acyl-carrier protein] → acyl carrier protein + Acetoacetyl-ACP + CO2 | cytosol | 2.3.1.41 | CSTERTH_RS05480 and CSTERTH_RS05460 | -
3OAR40: 3-oxoacyl-[acyl-carrier-protein] reductase (n-C4:0) | Acetoacetyl-ACP + H+ + NADPH ⇌ (3R)-3-Hydroxyacyl-[acyl-carrier protein] + NADP+ | cytosol | 1.1.1.100 | CSTERTH_RS05470 or CSTERTH_RS00200 or CSTERTH_RS11325 or CSTERTH_RS08490 | -

Genes: CSTERTH_RS08490, CSTERTH_RS05470, CSTERTH_RS00200, CSTERTH_RS11325, CSTERTH_RS05480, CSTERTH_RS05460, CSTERTH_RS04430, CSTERTH_RS08125, CSTERTH_RS08155, CSTERTH_RS00685, CSTERTH_RS05060, CSTERTH_RS02895